IMP biosynthesis via de novo pathway in Agelaius phoeniceus

Class: Purine metabolism. Proteins placed by automatic annotation (unreviewed entries).

Sub-pathway: 5-amino-1-(5-phospho-D-ribosyl)imidazole from N(2)-formyl-N(1)-(5-phospho-D-ribosyl)glycinamide
Step 2 of 2: phosphoribosylformylglycinamidine cyclo-ligase (EC 6.3.3.1); phosphoribosylamine--glycine ligase (EC 6.3.4.13); phosphoribosylglycinamide formyltransferase 1 (EC 2.1.2.2). Genes: Gart (AGEPHO_R04151, A0A7K7K966)
  2-formamido-N(1)-(5-O-phospho-beta-D-ribosyl)acetamidine + ATP = 5-amino-1-(5-phospho-beta-D-ribosyl)imidazole + ADP + phosphate + H(+) [RHEA:23032]
  5-phospho-beta-D-ribosylamine + glycine + ATP = N(1)-(5-phospho-beta-D-ribosyl)glycinamide + ADP + phosphate + H(+) [RHEA:17453]
  N(1)-(5-phospho-beta-D-ribosyl)glycinamide + (6R)-10-formyltetrahydrofolate = N(2)-formyl-N(1)-(5-phospho-beta-D-ribosyl)glycinamide + (6S)-5,6,7,8-tetrahydrofolate + H(+) [RHEA:15053]

Sub-pathway: 5-amino-1-(5-phospho-D-ribosyl)imidazole-4-carboxamide from 5-amino-1-(5-phospho-D-ribosyl)imidazole-4-carboxylate
Step 2 of 2: adenylosuccinate lyase (EC 4.3.2.2). Genes: Adsl (AGEPHO_R01940, A0A7K7JLR9)
  N(6)-(1,2-dicarboxyethyl)-AMP = fumarate + AMP [RHEA:16853]
  (2S)-2-[5-amino-1-(5-phospho-beta-D-ribosyl)imidazole-4-carboxamido]succinate = 5-amino-1-(5-phospho-beta-D-ribosyl)imidazole-4-carboxamide + fumarate [RHEA:23920]

Sub-pathway: IMP from 5-formamido-1-(5-phospho-D-ribosyl)imidazole-4-carboxamide
Step 1 of 1: IMP cyclohydrolase (EC 3.5.4.10); phosphoribosylaminoimidazolecarboxamide formyltransferase (EC 2.1.2.3). Genes: Atic (AGEPHO_R11105, A0A7K7JJX7)
  IMP + H2O = 5-formamido-1-(5-phospho-D-ribosyl)imidazole-4-carboxamide [RHEA:18445]
  (6R)-10-formyltetrahydrofolate + 5-amino-1-(5-phospho-beta-D-ribosyl)imidazole-4-carboxamide = 5-formamido-1-(5-phospho-D-ribosyl)imidazole-4-carboxamide + (6S)-5,6,7,8-tetrahydrofolate [RHEA:22192]
  10-formyldihydrofolate + 5-amino-1-(5-phospho-beta-D-ribosyl)imidazole-4-carboxamide = 5-formamido-1-(5-phospho-D-ribosyl)imidazole-4-carboxamide + 7,8-dihydrofolate [RHEA:59144]

Not placed at a step:
Other members. Genes: Airc (AGEPHO_R06876, A0A7K7K5M2)
